EMBL GEMs Grimontia indica AK16: genome-scale metabolic model of Grimontia indica AK16
Built automatically with CarveMe from the RefSeq genome (Machado et al. 2018, PMID 30192979).

The model has 2239 reactions, 1505 metabolites and 1155 genes. Metabolites by compartment: cytosol 899, periplasm 344, extracellular space 262.
The model file names no subsystems; reactions are grouped by the subsystem or pathway that their identifiers have in BiGG, VMH, KEGG or MetaCyc, so a group may be only a fragment of its pathway.

Subsystems (reactions, genes):
- Exchange and demand reactions: 259, 0
- Glycerophospholipid metabolism: 211, 28
- Transport, Outer Membrane Porin: 205, 11
- Transport, Inner Membrane: 204, 141
- Cofactor and Prosthetic Group Biosynthesis: 161, 166
- Nucleotide Salvage Pathway: 132, 85
- Cell Envelope Biosynthesis: 118, 56
- Alternate Carbon Metabolism: 100, 102
- Transport: 78, 113
- Lipopolysaccharide Biosynthesis / Recycling: 58, 37
- Membrane Lipid Metabolism: 57, 35
- Inorganic Ion Transport and Metabolism: 51, 43
- Transport, Outer Membrane: 36, 19
- Arginine and proline metabolism: 33, 36
- Transport, extracellular: 33, 28
- Murein Recycling: 29, 29
- Oxidative Phosphorylation: 29, 43
- Purine and Pyrimidine Biosynthesis: 25, 29
- Tyrosine, Tryptophan, and Phenylalanine Metabolism: 20, 23
- Valine, leucine, and isoleucine metabolism: 19, 19
- Methionine Metabolism: 18, 21
- Reactions with no subsystem: 17, 17
- Nitrogen metabolism: 15, 19
- Histidine metabolism: 15, 17
- Glycolysis / Gluconeogenesis: 15, 27
- PHAs Metabolism: 14, 1
- Citric Acid Cycle: 13, 20
- Cysteine Metabolism: 13, 29
- Threonine and Lysine Metabolism: 13, 19
- Pentose phosphate pathway: 12, 14
- Murein Biosynthesis: 12, 7
- Pyruvate metabolism: 11, 17
- Alanine and Aspartate Metabolism: 10, 12
- Folate Metabolism: 9, 6
- 4 hydroxyphenylacetate catabolism: 8, 5
- Carbohydrates and related molecules: 8, 4
- Glycine and Serine Metabolism: 8, 16
- Anaplerotic Reactions: 7, 9
- Tyrosine metabolism: 6, 3
- Methylglyoxal Metabolism: 6, 12
- Lysine metabolism: 6, 5
- Amino acids and related molecules: 6, 3
- Fatty Acid Metabolism: 6, 5
- Glutamate metabolism: 6, 14
- Aromatic Compounds Degradation, B Ketoadipate pathway: 5, 2
- Amino Acid Metabolism: 5, 5
- Sulfur metabolism: 5, 4
- Vitamins and Cofactor Biosynthesis: 4, 2
- Glyoxylate Metabolism: 4, 3
- NAD Metabolism: 4, 3
- Aromatic Acid Breakdown: 3, 7
- Fatty Acid Degradation: 3, 4
- Butanoate metabolism: 3, 4
- TCA cycle: 3, 1
- Glycerolipid metabolism: 3, 4
- Nucleotides: 3, 3
- Fatty acid activation: 3, 3
- Glycine, serine, alanine, and threonine metabolism: 3, 3
- Starch and sucrose metabolism: 3, 2
- Mannan Metabolism: 3, 1
- Phenylalanine metabolism: 3, 6
- Propanoate metabolism: 2, 4
- Glycine, serine and threonine metabolism: 2, 2
- Alternate Carbon and Nitrogen source, Amines and Polyamines Metabolism: 2, 2
- Pyrimidine metabolism: 2, 1
- Riboflavin metabolism: 2, 3
- Fructose and mannose metabolism: 2, 1
- Phosphate and sulfur: 2, 2
- Putative Transporters: 2, 2
- Glyoxylate and dicarboxylate metabolism: 2, 4
- Calvin cycle/Pentose phosphate pathway: 2, 1
- Central Metabolism: 2, 3
- Respiratory chain: 2, 2
- Biomass and maintenance functions: 2, 4
- Respiration: 2, 2
- Glycogen and sucrose metabolism: 2, 1
- Benzoate degradation: 1, 3
- Urea cycle and metabolism of amino groups: 1, 1
- IMP Biosynthesis: 1, 2
- Urea cycle/amino group metabolism: 1, 1
- ARG transport: 1, 1
- Cellulose Metabolism: 1, 1
- Other Amino Acid Metabolism: 1, 3
- Phenylacetyl-CoA pathway: 1, 3
- Tetrahydrobiopterin: 1, 1
- Valine, leucine and isoleucine degradation: 1, 0
- Iron uptake and metabolism: 1, 3
- Membrane bioenergetics: 1, 1
- Purine metabolism: 1, 1
- Glutathione metabolism: 1, 1
- Laminarine Metabolism: 1, 1
- Nucleotide Metabolism: 1, 1
- Polyprenyl Metabolism: 1, 1
- 1 2 Propanediol Catabolism: 1, 1
- Inositol Metabolism: 1, 2
- Other: 1, 0
- Nitrite metabolism: 1, 1
- Arabinogalactan biosynthesis: 1, 0
- Homogentisate Pathway: 1, 1
- Galactose metabolism: 1, 1
- Alternate Carbon source: 1, 0
- Carbon fixation: 1, 2
- Secondary transporters: 1, 1
- Alanine, aspartate and glutamate metabolism: 1, 1
- Oxidoreduction of electron transfer metabolites: 1, 1
- SUCC transport: 1, 1
- Cofactor and Prosthetic Group Metabolism: 1, 3
- Thiamine metabolism: 1, 0
- Tryptophan metabolism: 1, 2
- Aminosugar metabolism: 1, 1
- UREA CYCLE: 1, 7
- Transport, ABC system: 1, 5
- Nucleotides and nucleic acids: 1, 2

Biomass reaction Biomass reaction: 0.000215957 10-Formyltetrahydrofolate + 0.497466 L-Alanine + 0.000215957 S-Adenosyl-L-methionine + 0.286451 L-Arginine + 0.233442 L-Asparagine + 0.233442 L-Aspartate + 52.4155 ATP + 0.00504062 Calcium + 0.00504062 Chloride + 0.000557809 Coenzyme A + 9.68419e-05 Co2+ + 0.129292 CTP + 0.000686609 Cu2+ + 0.0886878 L-Cysteine + 0.0253397 DATP + 0.0261638 DCTP + 0.0261638 DGTP + 0.0253397 DTTP + 0.000215957 Flavin adenine dinucleotide oxidized + 0.00650293 Fe2+ + 0.00756142 Fe3+ + 0.254849 L-Glutamine + 0.254849 L-Glutamate + 0.59329 Glycine + 0.208303 GTP + 47.0666 H2O + 0.0917461 L-Histidine + 0.281354 L-Isoleucine + 0.189029 Potassium + 0.436303 L-Leucine + 0.332324 L-Lysine + 0.148832 L-Methionine + 0.00840103 Magnesium + 0.000215957 5,10-Methylenetetrahydrofolate + 0.000669178 Mn2+ + 9.68419e-05 Menaquinol 8 + 0.00177318 Nicotinamide adenine dinucleotide + 0.000432883 Nicotinamide adenine dinucleotide phosphate + 0.179414 L-Phenylalanine + 0.214074 L-Proline + 0.000215957 Pyridoxal 5'-phosphate + 0.000215957 Riboflavin + 0.208977 L-Serine + 0.004201 Sulfate + 0.000215957 5,6,7,8-Tetrahydrofolate + 0.000215957 Thiamine diphosphate + 0.245675 L-Threonine + 0.0550478 L-Tryptophan + 0.133541 L-Tyrosine + 0.0968419 Undecaprenyl-diphospho-N-acetylmuramoyl-(N-acetylglucosamine)-L-ala-D-glu-meso-2,6-diaminopimeloyl-D-ala-D-ala + 0.139553 UTP + 0.409798 L-Valine + 0.000330231 Zinc => 52.2462 ADP + 52.2462 H+ + 52.242 Phosphate + 0.749462 Diphosphate